Organism: Mycobacterium heckeshornense. Proteins placed by automatic annotation (unreviewed entries).

Sub-pathway: L-glutamate 5-semialdehyde from L-glutamate
Step 2 of 2: glutamate-5-semialdehyde dehydrogenase (EC 1.2.1.41). Genes: proA (MHEC_17660, A0A2G8BGM7)
  L-glutamate 5-semialdehyde + phosphate + NADP(+) = L-glutamyl 5-phosphate + NADPH + H(+) [RHEA:19541]

Sub-pathway: L-proline from L-glutamate 5-semialdehyde
Step 1 of 1: pyrroline-5-carboxylate reductase (EC 1.5.1.2). Genes: proC (MHEC_42540, A0A2G8BJ94)
  L-proline + NADP(+) = (S)-1-pyrroline-5-carboxylate + NADPH + 2 H(+) [RHEA:14109]
  L-proline + NAD(+) = (S)-1-pyrroline-5-carboxylate + NADH + 2 H(+) [RHEA:14105]

Pathway: L-proline biosynthesis (amino-acid biosynthesis) in Mycobacterium heckeshornense.
